Organism: Homo sapiens
Evidence: text mining, prediction, high-throughput screens or automatic expansion of pathway diagrams; not curated as such by hand

Text-mined or predicted regulation:
- MYC (Myc proto-oncogene protein) regulates transcription of [this gene product] [ENCODE-proximal, HTRIdb, RegNetwork, TRED, DoRothEA confidence D; PMID 18414489]
- Transcription factors without a cited paper, each regulates transcription of [this gene product]: BRF2, HMGN3, PAX6, ZBED1, ZBTB11 [ReMap, DoRothEA confidence D]; E2F1, E2F4, EGR1, ETS1, HNF4A [PAZAR, DoRothEA confidence D]; EP300 [ENCODE-distal]; GTF2B, TAF1, TBP [ENCODE-proximal]; SP1 [RegNetwork, TRED, DoRothEA confidence D]

Target: RPL15
Identifier: P61313
Protein name: Large ribosomal subunit protein eL15